A KEGG organism pathway
Organism: Cyanidioschyzon merolae (Eukaryotes > Plants > Red algae > Bangiophyceae)
The steps and any description are KEGG's general ones. This genome's genes are matched to them by orthology.

Genes
* CYME_CMA007C: serine acetyltransferase [K00640; EC 2.3.1.30]
* CYME_CMI299C: serine O-acetyltransferase [K00640; EC 2.3.1.30]

Name of this pathway: Exopolysaccharide biosynthesis - Cyanidioschyzon merolae
KEGG pathway cme00543
Class: Metabolism > Glycan biosynthesis and metabolism
